# Solute transport > primary active transport > P-type ATPase superfamily > P5 family > P5-type cation-transporting ATPase (MIA)

Organism: Zea mays
Source: MapMan bin assignment (PLAZA 5.0)

Genes assigned to this bin (2):
- LOC100502175 (uncharacterized LOC100502175)
- LOC103635679 (probable manganese-transporting ATPase PDR2)

Identifier: 24.1.2.5.1
Parent bin: Solute transport > primary active transport > P-type ATPase superfamily > P5 family
